1973155.3 (emmamglass/bacterialvaginosis_interactions): Pentose phosphate pathway
Organism: Gardnerella sp. DNF01162
13 reactions and 18 genes.
The model file names no subsystems; reactions are grouped by the subsystem or pathway that their identifiers have in BiGG, VMH, KEGG or MetaCyc, so a group may be only a fragment of its pathway.
Gene identifiers with a prefix, such as gva:HMPREF0424_1334, appear to be sequence matches in KEGG and can belong to other species.

1. Ribokinase (rxn33469_c), EC 2.7.1.15
   ATP + D-Ribose ⇌ ribose-5-phosphate + ADP + H+  (cytosol)
   Genes: gva:HMPREF0424_1334 or phau:PH4a_17015 or mbj:KQ51_01759 or svi:Svir_18020

2. 5-phosphoribose pyrophosphorylase (rxn38273_c), EC 2.7.6.1
   ATP + ribose-5-phosphate ⇌ AMP + H+ + PRPP  (cytosol)
   Genes: gva:HMPREF0424_1015 or gva:HMPREF0424_1175

3. 5-phosphoribose isomerase (rxn38284_c), EC 5.3.1.6
   ribose-5-phosphate ⇌ D-Ribulose5-phosphate  (cytosol)
   Genes: gva:HMPREF0424_0296

4. Phosphogluconate Dehydrogenase (Decarboxylating) (rxn38009_c), EC 1.1.1.351, 1.1.1.44
   NADP + 6-Phospho-D-gluconate ⇌ NADPH + CO2 + D-Ribulose5-phosphate  (cytosol)
   Genes: snu:SPNA45_01674 or gva:HMPREF0424_0180

5. Erythrose-4-Phosphate Epimerase (rxn28146_c), EC 5.1.3.1
   D-Ribulose5-phosphate ⇌ D-Xylulose5-phosphate  (cytosol)
   Genes: gva:HMPREF0424_0803

6. D-Xylulose 5-Phosphate D-Glyceraldehyde-3-Phosphate-Lyase (Adding Phosphate; Acetyl-Phosphate-Forming) (rxn01187_c), EC 4.1.2.22, 4.1.2.9
   D-Xylulose5-phosphate + Phosphate → Glyceraldehyde3-phosphate + H2O + Acetylphosphate  (cytosol)
   Genes: gvg:HMPREF0421_20576

7. Transaldolase (rxn33318_c), EC 2.2.1.2
   Sedoheptulose7-phosphate + Glyceraldehyde3-phosphate ⇌ D-fructose-6-phosphate + D-Erythrose4-phosphate  (cytosol)
   Genes: gva:HMPREF0424_0903

8. D-Fructose 6-phosphate:D-glyceraldehyde-3-phosphate glycolaldehyde transferase (rxn27536_c), EC 2.2.1.1
   D-Xylulose5-phosphate + D-Erythrose4-phosphate ⇌ Glyceraldehyde3-phosphate + 6-O-phosphonato-beta-D-fructofuranose  (cytosol)
   Genes: gva:HMPREF0424_0902 or apv:Apar_0129

9. Transketolase (rxn34273_c), EC 2.2.1.1
   D-Xylulose5-phosphate + alpha-D-Ribose 5-phosphate ⇌ Glyceraldehyde3-phosphate + Sedoheptulose7-phosphate  (cytosol)
   Genes: gva:HMPREF0424_0902 or apv:Apar_0129

10. Deoxyribokinase (rxn01987_c), EC 2.7.1.15
   deoxyribose-5-phosphate + ADP + H+ ⇌ Thyminose + ATP  (cytosol)
   Genes: gva:HMPREF0424_1334 or phau:PH4a_17015 or mbj:KQ51_01759 or svi:Svir_18020

11. Phosphoglucomutase (rxn34262_c), EC 5.4.2.2, 5.4.2.7
   Ribose 1-phosphate ⇌ alpha-D-Ribose 5-phosphate  (cytosol)
   Genes: gvh:HMPREF9231_1168 or sll:SLITO_v1c08020

12. 6-phosphoglucose dehydrogenase (rxn38115_c), EC 1.1.1.49
   NADP + beta-D-Glucose 6-phosphate ⇌ 6-phospho-D-glucono-1-5-lactone + NADPH + H+  (cytosol)
   Genes: gva:HMPREF0424_0185

13. 6-Phosphogluconolactonase (rxn19018_c), EC 3.1.1.31
   H2O + 6-phospho-D-glucono-1-5-lactone ⇌ H+ + 6-Phospho-D-gluconate  (cytosol)
   Genes: gva:HMPREF0424_0183